A KEGG organism pathway
Organism: Spiroplasma chinense (Prokaryotes > Bacteria > Mycoplasmatota > Spiroplasma)
Projected from a reference pathway through KEGG orthologs, so not all of it need apply to this organism.

Reaction sequence 1
1. Pyruvate + Thiamin diphosphate => 2-(alpha-Hydroxyethyl)thiamine diphosphate. Pyruvate + Thiamin diphosphate <=> 2-(alpha-Hydroxyethyl)thiamine diphosphate + CO2 (R00014, EC 1.2.4.1). Catalysed by pyruvate dehydrogenase E1 component subunit alpha: pdhA (SCHIN_v1c08310); pyruvate dehydrogenase E1 component subunit beta: pdhB (SCHIN_v1c08320).
2. 2-(alpha-Hydroxyethyl)thiamine diphosphate + Enzyme N6-(lipoyl)lysine <=> [Dihydrolipoyllysine-residue acetyltransferase] S-acetyldihydrolipoyllysine + Thiamin diphosphate (R03270, EC 1.2.4.1). Catalysed by pyruvate dehydrogenase E1 component subunit alpha: pdhA; pyruvate dehydrogenase E1 component subunit beta: pdhB.
3. [Dihydrolipoyllysine-residue acetyltransferase] S-acetyldihydrolipoyllysine => Acetyl-CoA + Enzyme N6-(dihydrolipoyl)lysine. Acetyl-CoA + Enzyme N6-(dihydrolipoyl)lysine <=> CoA + [Dihydrolipoyllysine-residue acetyltransferase] S-acetyldihydrolipoyllysine (R02569, EC 2.3.1.12). Catalysed by pyruvate dehydrogenase E2 component (dihydrolipoyllysine-residue acetyltransferase): pdhC (SCHIN_v1c08330).
- Alternative to steps 1-3: Pyruvate => Acetyl-CoA. Pyruvate + CoA + NAD+ <=> Acetyl-CoA + CO2 + NADH + H+ (R00209, EC 1.2.1.104). Catalysed by pyruvate dehydrogenase E1 component subunit alpha: pdhA; pyruvate dehydrogenase E1 component subunit beta: pdhB; dihydrolipoyl dehydrogenase: pdhD (SCHIN_v1c08340); pyruvate dehydrogenase E2 component (dihydrolipoyllysine-residue acetyltransferase): pdhC.
4. Enzyme N6-(dihydrolipoyl)lysine <=> Enzyme N6-(lipoyl)lysine. Enzyme N6-(dihydrolipoyl)lysine + NAD+ <=> Enzyme N6-(lipoyl)lysine + NADH + H+ (R07618, EC 1.8.1.4). Catalysed by dihydrolipoyl dehydrogenase: pdhD.

Further reactions
- Dihydrolipoylprotein <=> Lipoylprotein. Dihydrolipoylprotein + NAD+ <=> Lipoylprotein + NADH + H+ (R03815, EC 1.8.1.4). Catalysed by dihydrolipoyl dehydrogenase: pdhD.
- (R)-Lipoate => Lipoyl-AMP. ATP + (R)-Lipoate <=> Diphosphate + Lipoyl-AMP (R07770, EC 6.3.1.20). Catalysed by lipoate---protein ligase: lplA (SCHIN_v1c08300).
- Octanoic acid => [Lipoyl-carrier protein E2]-N6-octanoyl-L-lysine. ATP + Octanoic acid + Lipoyl-carrier protein E2 <=> [Lipoyl-carrier protein E2]-N6-octanoyl-L-lysine + AMP + Diphosphate (R12429, EC 6.3.1.20). Catalysed by lipoate---protein ligase: lplA.
- (R)-Lipoate => Lipoylprotein. ATP + (R)-Lipoate + Glycine cleavage system H <=> Lipoylprotein + AMP + Diphosphate (R12433, EC 6.3.1.20). Catalysed by lipoate---protein ligase: lplA.
- Dihydrolipoate => Dihydrolipoyl-AMP. ATP + Dihydrolipoate <=> Dihydrolipoyl-AMP + Diphosphate (R12434). Catalysed by lipoate---protein ligase: lplA.
- (R)-Lipoate => Enzyme N6-(lipoyl)lysine. ATP + (R)-Lipoate + Lipoyl-carrier protein E2 <=> Enzyme N6-(lipoyl)lysine + AMP + Diphosphate (R12449, EC 6.3.1.20). Catalysed by lipoate---protein ligase: lplA.

This pathway is Lipoic acid metabolism - Spiroplasma chinense.
KEGG pathway schi00785
Class: Metabolism > Metabolism of cofactors and vitamins

Modules complete in this genome
- Pyruvate oxidation, pyruvate => acetyl-CoA (M00307)
